One subsystem of AGORA2 Schwartzia succinivorans DSM 10502, a genome-scale metabolic model of Schwartzia succinivorans DSM 10502, version 2.01: 11 reactions and 10 genes.

1. adenylsuccinate lyase, EC 4.3.2.2
   N6-(1,2-Dicarboxyethyl)-AMP ⇌ AMP + Fumarate  (cytosol)
   Genes: BUA83_RS06835

2. adenylosuccinate lyase, EC 4.3.2.2
   (S)-2-[5-Amino-1-(5-phospho-D-ribosyl)imidazole-4-carboxamido]succinate ⇌ 5-Amino-1-(5-Phospho-D-ribosyl)imidazole-4-carboxamide + Fumarate  (cytosol)
   Genes: BUA83_RS06835

3. Phosphoribosylaminoimidazolecarboxamide Formyltransferase, EC 2.1.2.3
   10-Formyltetrahydrofolate + 5-Amino-1-(5-Phospho-D-ribosyl)imidazole-4-carboxamide ⇌ 5-Formamido-1-(5-phospho-D-ribosyl)imidazole-4-carboxamide + 5,6,7,8-Tetrahydrofolate  (cytosol)
   Genes: (BUA83_RS08475 or BUA83_RS02420) and (BUA83_RS08475 or BUA83_RS02420)

4. IMP Cyclohydrolase, EC 2.1.2.3, 3.5.4.10
   Water + IMP ⇌ 5-Formamido-1-(5-phospho-D-ribosyl)imidazole-4-carboxamide  (cytosol)
   Genes: (BUA83_RS08475 or BUA83_RS02420) and (BUA83_RS02420 or BUA83_RS08475)

5. Glutamine Phosphoribosyldiphosphate Amidotransferase, EC 2.4.2.14
   L-glutamine + Water + 5-Phospho-alpha-D-ribose 1-diphosphate → L-glutamate + Diphosphate + 5-Phospho-beta-D-ribosylamine  (cytosol)
   Genes: BUA83_RS02405

6. phosphoribosylglycinamide synthetase, EC 6.3.4.13
   ATP + Glycine + 5-Phospho-beta-D-ribosylamine → ADP + N1-(5-Phospho-D-ribosyl)glycinamide + proton + hydrogenphosphate  (cytosol)
   Genes: BUA83_RS02425

7. phosphoribosylglycinamide formyltransferase, irreversible, EC 2.1.2.2
   10-Formyltetrahydrofolate + N1-(5-Phospho-D-ribosyl)glycinamide → N2-Formyl-N1-(5-phospho-D-ribosyl)glycinamide + proton + 5,6,7,8-Tetrahydrofolate  (cytosol)
   Genes: BUA83_RS02415

8. Phosphoribosylformylglycinamidine Synthase, EC 6.3.5.3
   ATP + N2-Formyl-N1-(5-phospho-D-ribosyl)glycinamide + L-glutamine + Water → ADP + 2-(Formamido)-N1-(5-phospho-D-ribosyl)acetamidine + L-glutamate + proton + hydrogenphosphate  (cytosol)
   Genes: BUA83_RS10960 and BUA83_RS10960 and unknown gene

9. phosphoribosylaminoimidazole synthase, EC 6.3.3.1
   ATP + 2-(Formamido)-N1-(5-phospho-D-ribosyl)acetamidine → ADP + 5-amino-1-(5-phospho-D-ribosyl)imidazole + 2 proton + hydrogenphosphate  (cytosol)
   Genes: BUA83_RS02410

10. Phosphoribosylaminoimidazole carboxylase, EC 4.1.1.21
   5-amino-1-(5-phospho-D-ribosyl)imidazole + ATP + Bicarbonate → 5-amino-1-(5-phospho-D-ribosyl)imidazole-4-carboxylate + ADP + proton + hydrogenphosphate  (cytosol)
   Genes: BUA83_RS02395 and unknown gene

11. phosphoribosylaminoimidazolesuccinocarboxamide synthase, EC 6.3.2.6
   5-amino-1-(5-phospho-D-ribosyl)imidazole-4-carboxylate + L-aspartate + ATP → (S)-2-[5-Amino-1-(5-phospho-D-ribosyl)imidazole-4-carboxamido]succinate + ADP + proton + hydrogenphosphate  (cytosol)
   Genes: BUA83_RS02400

Genes: BUA83_RS06835, BUA83_RS08475, BUA83_RS02420, BUA83_RS02395, BUA83_RS02415, BUA83_RS02405, BUA83_RS02425, BUA83_RS02410, BUA83_RS02400, BUA83_RS10960

Subsystem: Purine synthesis